3-phenylpropanoate degradation in Azotobacter chroococcum NCIMB 8003

Class: Aromatic compound metabolism. Proteins placed by automatic annotation (unreviewed entries).

Member: 2-oxopent-4-enoate hydratase (EC 4.2.1.80). Genes: mhpD (Achr_27770, A0A0C4WRM0)
  (S)-4-hydroxy-2-oxopentanoate = (2Z)-2-hydroxypenta-2,4-dienoate + H2O [RHEA:22580]
Member: 3-carboxyethylcatechol 2,3-dioxygenase (EC 1.13.11.16). Genes: mhpB (Achr_27820, A0A0C4WRM3)
  (2E)-3-(2,3-dihydroxyphenyl)prop-2-enoate + O2 = (2Z,4E,7E)-2-hydroxy-6-oxonona-2,4,7-trienedioate + H(+) [RHEA:25054]
  3-(2,3-dihydroxyphenyl)propanoate + O2 = (2Z,4E)-2-hydroxy-6-oxonona-2,4-dienedioate + H(+) [RHEA:23840]
Member: 2-hydroxy-6-oxonona-2,4-dienedioate hydrolase (EC 3.7.1.14). Genes: mphC (Achr_27790, A0A0C4WUP3)
  (2Z,4E,7E)-2-hydroxy-6-oxonona-2,4,7-trienedioate + H2O = (2Z)-2-hydroxypenta-2,4-dienoate + fumarate + H(+) [RHEA:34191]
  (2Z,4E)-2-hydroxy-6-oxonona-2,4-dienedioate + H2O = (2Z)-2-hydroxypenta-2,4-dienoate + succinate + H(+) [RHEA:34187]
